Pentose phosphate pathway - Thalassococcus sp. S3
KEGG pathway thaa00030
Organism: Thalassococcus sp. S3 (Prokaryotes > Bacteria > Alphaproteobacteria > Thalassococcus)
Projected from a reference pathway through KEGG orthologs, so not all of it need apply to this organism.
Class: Metabolism > Carbohydrate metabolism

Pentose phosphate pathway (Pentose phosphate cycle) (module M00004, complete in this genome)
Step 1: beta-D-Glucose 6-phosphate => D-Glucono-1,5-lactone 6-phosphate. beta-D-Glucose 6-phosphate + NADP+ <=> D-Glucono-1,5-lactone 6-phosphate + NADPH + H+ (R02736, EC 1.1.1.363, 1.1.1.49). Catalysed by glucose-6-phosphate 1-dehydrogenase: zwf (CFI11_11190). Alternatively: beta-D-Glucose 6-phosphate + NAD+ <=> D-Glucono-1,5-lactone 6-phosphate + NADH + H+ (R10907, EC 1.1.1.363). Catalysed by glucose-6-phosphate 1-dehydrogenase: zwf.
Step 2: D-Glucono-1,5-lactone 6-phosphate => 6-Phospho-D-gluconate. D-Glucono-1,5-lactone 6-phosphate + H2O <=> 6-Phospho-D-gluconate (R02035, EC 3.1.1.31). Catalysed by 6-phosphogluconolactonase: pgl (CFI11_11195).
Step 3: 6-Phospho-D-gluconate => D-Ribulose 5-phosphate. 6-Phospho-D-gluconate + NADP+ <=> D-Ribulose 5-phosphate + CO2 + NADPH + H+ (R01528, EC 1.1.1.44). Catalysed by 6-phosphogluconate dehydrogenase: CFI11_07190. Alternatively: 6-Phospho-D-gluconate + NAD+ <=> D-Ribulose 5-phosphate + CO2 + NADH + H+ (R10221, EC 1.1.1.343). Catalysed by 6-phosphogluconate dehydrogenase: CFI11_07190.
Step 4: D-Ribulose 5-phosphate <=> D-Xylulose 5-phosphate (R01529, EC 5.1.3.1). Catalysed by ribulose-phosphate 3-epimerase: CFI11_05375.
Step 5: From the product of step 3: D-Ribulose 5-phosphate <=> D-Ribose 5-phosphate. D-Ribose 5-phosphate <=> D-Ribulose 5-phosphate (R01056, EC 5.3.1.6). Catalysed by ribose 5-phosphate isomerase A: CFI11_16195.
Step 6: D-Ribose 5-phosphate + D-Xylulose 5-phosphate <=> Sedoheptulose 7-phosphate + D-Glyceraldehyde 3-phosphate. Sedoheptulose 7-phosphate + D-Glyceraldehyde 3-phosphate <=> D-Ribose 5-phosphate + D-Xylulose 5-phosphate (R01641, EC 2.2.1.1). Catalysed by transketolase: tkt (CFI11_13490).
Step 7: Sedoheptulose 7-phosphate + D-Glyceraldehyde 3-phosphate <=> D-Erythrose 4-phosphate + D-Fructose 6-phosphate (R08575, EC 2.2.1.2). Catalysed by transaldolase: fsa (CFI11_17425).
Step 8: D-Erythrose 4-phosphate + D-Xylulose 5-phosphate <=> D-Fructose 6-phosphate + D-Glyceraldehyde 3-phosphate. D-Fructose 6-phosphate + D-Glyceraldehyde 3-phosphate <=> D-Erythrose 4-phosphate + D-Xylulose 5-phosphate (R01067, EC 2.2.1.1). Catalysed by transketolase: tkt.
Step 9: D-Fructose 6-phosphate <=> alpha-D-Glucose 6-phosphate. alpha-D-Glucose 6-phosphate <=> D-Fructose 6-phosphate (R13199, EC 5.3.1.9). Catalysed by glucose-6-phosphate isomerase: CFI11_11200.
Step 10: alpha-D-Glucose 6-phosphate <=> beta-D-Glucose 6-phosphate (R02739, EC 5.3.1.9). Catalysed by glucose-6-phosphate isomerase: CFI11_11200.

Entner-Doudoroff pathway, glucose-6P => glyceraldehyde-3P + pyruvate (module M00008, complete in this genome)
Step 1: beta-D-Glucose 6-phosphate => D-Glucono-1,5-lactone 6-phosphate. Reaction R02736 (zwf), as in step 1 of module M00004.
Step 2: D-Glucono-1,5-lactone 6-phosphate => 6-Phospho-D-gluconate. Reaction R02035 (pgl), as in step 2 of module M00004.
Step 3: 6-Phospho-D-gluconate => 2-Dehydro-3-deoxy-6-phospho-D-gluconate. 6-Phospho-D-gluconate <=> 2-Dehydro-3-deoxy-6-phospho-D-gluconate + H2O (R02036, EC 4.2.1.12). Catalysed by phosphogluconate dehydratase: CFI11_01280.
Step 4: 2-Dehydro-3-deoxy-6-phospho-D-gluconate <=> D-Glyceraldehyde 3-phosphate + Pyruvate (R05605, EC 4.1.2.14). Catalysed by 2-dehydro-3-deoxyphosphogluconate aldolase / (4S)-4-hydroxy-2-oxoglutarate aldolase: CFI11_01275.

Further reactions
D-Fructose 1,6-bisphosphate <=> D-Glyceraldehyde 3-phosphate. D-Fructose 1,6-bisphosphate <=> Glycerone phosphate + D-Glyceraldehyde 3-phosphate (R01068, EC 4.1.2.13). Catalysed by fructose-bisphosphate aldolase, class I: CFI11_12770.
D-Ribose 5-phosphate <=> 5-Phospho-alpha-D-ribose 1-diphosphate. ATP + D-Ribose 5-phosphate <=> AMP + 5-Phospho-alpha-D-ribose 1-diphosphate (R01049, EC 2.7.6.1). Catalysed by ribose-phosphate pyrophosphokinase: CFI11_06635.
2-Dehydro-3-deoxy-D-gluconate => 2-Dehydro-3-deoxy-6-phospho-D-gluconate. ATP + 2-Dehydro-3-deoxy-D-gluconate <=> ADP + 2-Dehydro-3-deoxy-6-phospho-D-gluconate (R01541, EC 2.7.1.45). Catalysed by 2-dehydro-3-deoxygluconokinase: CFI11_23735.
D-Fructose 1,6-bisphosphate => D-Fructose 6-phosphate. D-Fructose 1,6-bisphosphate + H2O <=> D-Fructose 6-phosphate + Orthophosphate (R00762, EC 3.1.3.11). Catalysed by fructose-1,6-bisphosphatase II / sedoheptulose-1,7-bisphosphatase: glpX (CFI11_08210).
alpha-D-Glucose 6-phosphate <=> beta-D-Fructose 6-phosphate (R02740, EC 5.3.1.9). Catalysed by glucose-6-phosphate isomerase: CFI11_11200.
D-Glycerate => 2-Phospho-D-glycerate. D-Glycerate + ATP <=> 2-Phospho-D-glycerate + ADP (R08572, EC 2.7.1.165). Catalysed by glycerate 2-kinase: CFI11_07735.
D-Glucono-1,5-lactone => D-Gluconic acid. D-Glucono-1,5-lactone + H2O <=> D-Gluconic acid (R01519, EC 3.1.1.17). Catalysed by gluconolactonase: CFI11_03310, CFI11_23770.
D-Ribose <=> D-Ribose 5-phosphate. ATP + D-Ribose <=> ADP + D-Ribose 5-phosphate (R01051, EC 2.7.1.15). Catalysed by ribokinase: CFI11_23405.
alpha-D-Ribose 1-phosphate <=> D-Ribose 5-phosphate (R01057, EC 5.4.2.2, 5.4.2.7). Catalysed by phosphopentomutase: CFI11_07400; phosphomannomutase / phosphoglucomutase: CFI11_07000.
beta-D-Glucose <=> D-Glucono-1,5-lactone. beta-D-Glucose + NAD+ <=> D-Glucono-1,5-lactone + NADH + H+ (R01520, EC 1.1.1.47). Catalysed by glucose 1-dehydrogenase: CFI11_14710.
beta-D-Glucose <=> D-Glucono-1,5-lactone. beta-D-Glucose + NADP+ <=> D-Glucono-1,5-lactone + NADPH + H+ (R01521, EC 1.1.1.47). Catalysed by glucose 1-dehydrogenase: CFI11_14710.
2-Deoxy-D-ribose 1-phosphate <=> 2-Deoxy-D-ribose 5-phosphate (R02749, EC 5.4.2.7). Catalysed by phosphopentomutase: CFI11_07400.
2-Deoxy-D-ribose 5-phosphate <=> D-Glyceraldehyde 3-phosphate. 2-Deoxy-D-ribose 5-phosphate <=> D-Glyceraldehyde 3-phosphate + Acetaldehyde (R01066, EC 4.1.2.4). Catalysed by deoxyribose-phosphate aldolase: deoC (CFI11_21360).
Deoxyribose <=> 2-Deoxy-D-ribose 5-phosphate. 2-Deoxy-D-ribose 5-phosphate + ADP <=> Deoxyribose + ATP (R02750, EC 2.7.1.15). Catalysed by ribokinase: CFI11_23405.
D-Ribose 1,5-bisphosphate => 5-Phospho-alpha-D-ribose 1-diphosphate. D-Ribose 1,5-bisphosphate + ATP <=> 5-Phospho-alpha-D-ribose 1-diphosphate + ADP (R06836, EC 2.7.4.23). Catalysed by ribose 1,5-bisphosphokinase: phnN (CFI11_05445).

Modules complete in this genome
Glucuronate degradation, glucuronate => pyruvate + glyceraldehyde-3P (M00061)
Pentose phosphate pathway (Pentose phosphate cycle) (M00004)
PRPP biosynthesis, ribose-5P => PRPP (M00005)
Pentose phosphate pathway, oxidative phase, glucose-6P => ribulose-5P (M00006)
Pentose phosphate pathway, non-oxidative phase, fructose-6P => ribose-5P (M00007)
Entner-Doudoroff pathway, glucose-6P => glyceraldehyde-3P + pyruvate (M00008)
